One subsystem of EMBL GEMs Sinomicrobium oceani CGMCC 1 12145, a genome-scale metabolic model of Sinomicrobium oceani CGMCC 1 12145: 31 reactions and 15 genes.
The model file names no subsystems; reactions are grouped by the subsystem or pathway that their identifiers have in BiGG, VMH, KEGG or MetaCyc, so a group may be only a fragment of its pathway.

- Arsenate + 2 Reduced glutathione -> Arsenite + Oxidized glutathione + H2O in the cytosol. Arsenate reductase (EC 1.20.4.1), encoded by WP_072318448.1.
- Calcium [cytosol] + Sodium [periplasm] <-> Sodium [cytosol] + Calcium [periplasm]. Calcium / sodium antiporter (1:1), encoded by WP_072315730.1.
- H+ [cytosol] + 2 Chloride [periplasm] -> 2 Chloride [cytosol] + H+ [periplasm]. Chloride transport out via proton antiport (2:1) (periplasm), encoded by WP_083564829.1.
- 4 Cu+ + 4 H+ + O2 -> 4 Cu2+ + 2 H2O in the periplasm. Cuprous Oxidase (Cu+1) (EC 1.16.3), encoded by WP_072316390.1.
- Cu2+ [periplasm] -> Cu2+ [cytosol]. Copper transport in via permease (no H+), encoded by WP_072316706.1.
- Enterochelin + UDPglucose -> H+ + UDP + Enterobactin monoglycosylated in the cytosol. Glycosyl transferase, no gene assigned.
- UDPglucose + Enterobactin monoglycosylated -> H+ + UDP + Salmochelin-S4 in the cytosol. Glycosyl transferase, no gene assigned.
- ATP [cytosol] + H2O [cytosol] + Fe2+ [periplasm] -> ADP [cytosol] + Fe2+ [cytosol] + H+ [cytosol] + Phosphate [cytosol]. Iron (II) transport via ABC system (periplasm), encoded by WP_072316442.1.
- Fe2+ [periplasm] -> Fe2+ [cytosol]. Iron (+2) transport in via permease (no H+), encoded by WP_072316706.1.
- Enterochelin [periplasm] + H+ [periplasm] -> H+ [cytosol] + Enterochelin [extracellular space]. Enterochelin transport (secretion periplasm), encoded by WP_072319120.1.
- 4 Fe2+ + 4 H+ + O2 -> 4 Fe3+ + 2 H2O in the periplasm. Ferroxidase (EC 1.16.3.1), encoded by WP_072316390.1.
- Potassium [cytosol] + H+ [periplasm] -> H+ [cytosol] + Potassium [periplasm]. Potassium transport out via proton antiport (periplasm), encoded by WP_072316099.1 or WP_072317499.1 or WP_072317830.1.
- Sodium [cytosol] + 2 H+ [periplasm] -> 2 H+ [cytosol] + Sodium [periplasm]. Sodium proton antiporter (H:NA is 2) (periplasm), encoded by WP_072318325.1.
- Sodium [cytosol] + H+ [periplasm] -> H+ [cytosol] + Sodium [periplasm]. Sodium transport out via proton antiport (cytoplasm to periplasm), encoded by WP_072316099.1 or WP_072316236.1.
- Ammonium [periplasm] <-> Ammonium [cytosol]. Ammonia reversible transport (periplasm), spontaneous (no gene).
- Nickel [cytosol] + H+ [periplasm] -> H+ [cytosol] + Nickel [periplasm]. Nickle (Ni+2) transport out via proton antiport (periplasm), encoded by WP_072319344.1.
- Nitrite [cytosol] + Nitrate [periplasm] -> Nitrate [cytosol] + Nitrite [periplasm]. Nitrate transport in via nitrite antiport (periplasm), no gene assigned.
- O2 [periplasm] <-> O2 [cytosol]. O2 transport via diffusion (periplasm), spontaneous (no gene).
- H+ [periplasm] + Salmochelin-S4 [periplasm] -> H+ [cytosol] + Salmochelin-S4 [extracellular space]. Salmochelin S4 transport secretion periplasm, no gene assigned.
- H+ [periplasm] + Sulfate [periplasm] -> H+ [cytosol] + Sulfate [cytosol]. Sulfate transport in via proton symport (periplasm to cytoplasm), no gene assigned.
- ATP [cytosol] + H2O [cytosol] + Thiosulfate [periplasm] -> ADP [cytosol] + H+ [cytosol] + Phosphate [cytosol] + Thiosulfate [cytosol]. Thiosulfate transport via ABC system (periplasm) (EC 3.6.3.25), no gene assigned.
- Cadmium [cytosol] + H+ [periplasm] -> H+ [cytosol] + Cadmium [periplasm]. Cadmium (Cd+2) transport out via proton antiport (periplasm), encoded by WP_072319344.1.
- Cadmium [periplasm] -> Cadmium [cytosol]. Cadmium (+2) transport in via permease (no H+), encoded by WP_072316706.1.
- ATP [cytosol] + Co2+ [cytosol] + H2O [cytosol] -> ADP [cytosol] + H+ [cytosol] + Phosphate [cytosol] + Co2+ [periplasm]. Cobalt (Co+2) ABC transporter (periplasm), encoded by WP_072316813.1.
- Co2+ [periplasm] -> Co2+ [cytosol]. Cobalt transport in via permease (no H+), encoded by WP_072316706.1.
- Co2+ [cytosol] + H+ [periplasm] -> H+ [cytosol] + Co2+ [periplasm]. Cobalt (Co+2) transport out via proton antiport (periplasm), encoded by WP_072319344.1.
- Mn2+ [cytosol] + H+ [periplasm] -> H+ [cytosol] + Mn2+ [periplasm]. Manganese (Mn+2) transport out via proton antiport (periplasm), encoded by WP_072319344.1.
- Mn2+ [periplasm] -> Mn2+ [cytosol]. Manganese transport in via permease (no H+), encoded by WP_072316706.1.
- ATP [cytosol] + H2O [cytosol] + Zinc [cytosol] -> ADP [cytosol] + H+ [cytosol] + Phosphate [cytosol] + Zinc [periplasm]. Zinc (Zn+2) ABC transporter, efflux (periplasm) (EC 3.6.3.5), encoded by WP_072316124.1.
- Zinc [periplasm] -> Zinc [cytosol]. Zinc transport in via permease (no H+), encoded by WP_072316706.1.
- Zinc [cytosol] + H+ [periplasm] -> H+ [cytosol] + Zinc [periplasm]. Zinc (Zn+2) transport out via proton antiport (periplasm), encoded by WP_072319344.1.

Subsystem: Inorganic Ion Transport and Metabolism